Organism: Colletotrichum spinosum. Proteins placed by automatic annotation (unreviewed entries).

Member: molybdopterin-synthase adenylyltransferase (EC 2.7.7.80); molybdopterin synthase sulfurtransferase (EC 2.8.1.11). Genes: UBA4 (C8035_v005607, A0A4R8PUQ3)
  [molybdopterin-synthase sulfur-carrier protein]-C-terminal Gly-Gly + ATP + H(+) = [molybdopterin-synthase sulfur-carrier protein]-C-terminal Gly-Gly-AMP + diphosphate [RHEA:43616]
  [molybdopterin-synthase sulfur-carrier protein]-C-terminal Gly-Gly-AMP + S-sulfanyl-L-cysteinyl-[cysteine desulfurase] + AH2 = [molybdopterin-synthase sulfur-carrier protein]-C-terminal-Gly-aminoethanethioate + L-cysteinyl-[cysteine desulfurase] + A + AMP + 2 H(+) [RHEA:48612]
Other members. Genes: ncs6 (C8035_v012349, A0A4R8PRL0), iki1 (C8035_v000142, A0A4R8PV22), C8035_v002679 (A0A4R8PXM7), iki3 (C8035_v005209, A0A4R8PYU6), ELP2 (C8035_v004007, A0A4R8PZN8), urm1 (C8035_v004008, A0A4R8Q7Q8)

Pathway: 5-methoxycarbonylmethyl-2-thiouridine-tRNA biosynthesis (trna modification) in Colletotrichum spinosum.
